Mucilaginibacter tundrae E4BP6

Carbohydrate-active enzymes of this genome, by CAZy family (locus or protein name [GenBank protein]).
Taxonomy ID: 2723089
Lineage: cellular organisms; Bacteria; Pseudomonadati; FCB group; Bacteroidota/Chlorobiota group; Bacteroidota; Sphingobacteriia; Sphingobacteriales; Sphingobacteriaceae; Mucilaginibacter
Glycoside Hydrolases (GH) in 146 proteins; GlycosylTransferases (GT) in 88 proteins; Polysaccharide Lyases (PL) in 4 proteins; Carbohydrate Esterases (CE) in 18 proteins; Carbohydrate-Binding Modules (CBM) in 16 proteins

GH1 (1): HDF19_17280 [XPY95151.1]
GH2 (10): HDF19_11385 (GalA) (fragment) [XPY94005.1]; HDF19_07655 (GalB) [XPY97503.1]; HDF19_14735 [XPY94656.1]; HDF19_14685 [XPY94646.1]; HDF19_10065 [XPY97965.1]; HDF19_14630 (GalB) [XPY94635.1]; HDF19_19500 [XPY95579.1]; HDF19_00480 [XPY96124.1]; HDF19_00845 [XPY96195.1]; HDF19_00425 [XPY96114.1]
GH2+CBM57+CBM97 (1): HDF19_14610 [XPY94631.1]
GH3 (10): HDF19_14470 [XPY94605.1]; HDF19_10030 [XPY97958.1]; HDF19_04090 [XPY96821.1]; HDF19_19505 [XPY95580.1]; HDF19_07235 (BglX) [XPY97422.1]; HDF19_00540 [XPY96136.1]; HDF19_19375 [XPY95554.1]; HDF19_11430 [XPY94014.1]; HDF19_03235 [XPY96657.1]; HDF19_15890 [XPY94880.1]
GH5 (4): HDF19_11775 [XPY94083.1]; HDF19_19360 [XPY95551.1]; HDF19_21220 [XPY95913.1]; HDF19_09010 [XPY97762.1]
GH8 (1): HDF19_11825 [XPY94093.1]
GH9 (2): HDF19_05700 [XPY97135.1]; HDF19_17020 [XPY95099.1]
GH10 (1): HDF19_04005 [XPY96806.1]
GH13 (7): HDF19_04480 [XPY96897.1]; HDF19_19400 [XPY95559.1]; HDF19_14400 (TreZ) [XPY94591.1]; HDF19_21425 (PulA) [XPY95954.1]; HDF19_11950 [XPY94118.1]; HDF19_06970 [XPY97376.1]; HDF19_19435 [XPY95566.1]
GH13+CBM26 (1): HDF19_00905 [XPY96207.1]
GH13+GH77 (1): HDF19_14395 (TreY) [XPY94590.1]
GH15 (1): HDF19_16585 [XPY95014.1]
GH16 (3): HDF19_19385 [XPY95556.1]; HDF19_18160 [XPY95317.1]; HDF19_20710 [XPY95813.1]
GH18 (3): HDF19_18390 [XPY95361.1]; HDF19_03660 [XPY96740.1]; HDF19_07380 [XPY97448.1]
GH18+CE4+GT2 (1): HDF19_02250 [XPY96466.1]
GH19 (1): HDF19_17885 [XPY95266.1]
GH20 (3): HDF19_06345 [XPY97253.1]; HDF19_03610 [XPY96731.1]; HDF19_15020 [XPY94713.1]
GH23 (1): HDF19_06835 [XPY97349.1]
GH23+CBM50 (1): HDF19_01635 [XPY96347.1]
GH25 (2): HDF19_13140 [XPY94350.1]; HDF19_19535 [XPY95586.1]
GH26 (2): HDF19_19490 [XPY95577.1]; HDF19_19885 [XPY95653.1]
GH27 (1): HDF19_19485 [XPY95576.1]
GH28 (4): HDF19_19430 [XPY95565.1]; HDF19_14775 [XPY94664.1]; HDF19_19510 [XPY95581.1]; HDF19_12165 [XPY94161.1]
GH29 (1): HDF19_13405 [XPY94401.1]
GH30 (2): HDF19_19380 [XPY95555.1]; HDF19_19370 [XPY95553.1]
GH31 (7): HDF19_19405 [XPY95560.1]; HDF19_11980 [XPY94124.1]; HDF19_03970 [XPY96799.1]; HDF19_13400 [XPY94400.1]; HDF19_10195 [XPY97991.1]; HDF19_09365 [XPY97832.1]; HDF19_10385 [XPY98029.1]
GH33 (1): HDF19_14695 [XPY94648.1]
GH35 (1): HDF19_07685 [XPY97509.1]
GH36 (2): HDF19_00445 [XPY96118.1]; HDF19_10210 [XPY97994.1]
GH38 (2): HDF19_00830 [XPY96192.1]; HDF19_00555 [XPY96139.1]
GH39 (1): HDF19_18030 [XPY95291.1]
GH43 (3): HDF19_14670 [XPY94643.1]; HDF19_13805 [XPY94479.1]; HDF19_07365 [XPY97445.1]
GH43+CBM32 (1): HDF19_00535 [XPY96135.1]
GH43+CBM91 (1): HDF19_18025 [XPY95290.1]
GH51 (2): HDF19_03160 [XPY96642.1]; HDF19_19480 [XPY95575.1]
GH53 (2): HDF19_01200 [XPY96264.1]; HDF19_18490 [XPY95380.1]
GH65 (2): HDF19_11955 [XPY94119.1]; HDF19_06975 [XPY97377.1]
GH73 (1): HDF19_05325 [XPY97060.1]
GH73+CBM50 (1): HDF19_05330 [XPY97061.1]
GH74 (1): HDF19_13395 [XPY94399.1]
GH76+CBM13 (1): HDF19_00465 [XPY96121.1]
GH78 (5): HDF19_14730 [XPY94655.1]; HDF19_14615 [XPY94632.1]; HDF19_12640 [XPY94253.1]; HDF19_05365 [XPY97068.1]; HDF19_14690 [XPY94647.1]
GH87 (1): HDF19_19670 [XPY95612.1]
GH88 (1): HDF19_00890 [XPY96204.1]
GH92 (10): HDF19_00410 [XPY96111.1]; HDF19_14975 [XPY94704.1]; HDF19_15835 [XPY94870.1]; HDF19_15880 (fragment) [XPY94879.1]; HDF19_00520 [XPY96132.1]; HDF19_03590 [XPY96727.1]; HDF19_00825 [XPY96191.1]; HDF19_00775 [XPY96181.1]; HDF19_00770 [XPY96180.1]; HDF19_03665 [XPY96741.1]
GH95 (1): HDF19_14605 [XPY94630.1]
GH97 (1): HDF19_13460 [XPY94412.1]
GH105 (1): HDF19_14755 [XPY94660.1]
GH106 (2): HDF19_14740 [XPY94657.1]; HDF19_00750 [XPY96176.1]
GH109 (1): HDF19_11570 [XPY94042.1]
GH115 (1): HDF19_04000 [XPY96805.1]
GH125 (2): HDF19_00995 [XPY98218.1]; HDF19_00575 [XPY96143.1]
GH127 (1): HDF19_14745 [XPY94658.1]
GH130 (5): HDF19_19330 [XPY95545.1]; HDF19_14310 [XPY94576.1]; HDF19_19470 [XPY95573.1]; HDF19_15445 [XPY94794.1]; HDF19_20050 [XPY95684.1]
GH137 (1): HDF19_14620 [XPY94633.1]
GH138 (1): HDF19_14600 [XPY94629.1]
GH139 (1): HDF19_14750 [XPY94659.1]
GH140 (1): HDF19_14665 [XPY94642.1]
GH141 (1): HDF19_14710 [XPY94651.1]
GH142 (1): HDF19_14595 [XPY94628.1]
GH143 (1): HDF19_14675 [XPY94644.1]
GH144 (2): HDF19_07230 [XPY97421.1]; HDF19_07225 [XPY97420.1]
GH171 (1): HDF19_19145 [XPY95508.1]
GHnc (4): HDF19_00040 [XPY96043.1]; HDF19_11295 [XPY93987.1]; HDF19_17345 [XPY95163.1]; HDF19_10105 [XPY97973.1]
GT1 (3): HDF19_18870 [XPY95454.1]; HDF19_10075 (fragment) [XPY97967.1]; HDF19_01800 [XPY96377.1]
GT2 (32): HDF19_08045 (XrtY) [XPY97578.1]; HDF19_02935 [XPY96599.1]; HDF19_13830 [XPY94484.1]; HDF19_15320 [XPY94771.1]; HDF19_08115 [XPY97592.1]; HDF19_21480 [XPY95965.1]; HDF19_03255 [XPY96661.1]; HDF19_13845 [XPY94487.1]; HDF19_06945 [XPY97371.1]; HDF19_01870 [XPY96391.1]; HDF19_21495 (fragment) [XPY95968.1]; HDF19_16295 [XPY94957.1]; HDF19_08100 [XPY97589.1]; HDF19_16275 [XPY94953.1]; HDF19_08155 [XPY97600.1]; HDF19_02140 [XPY96444.1]; HDF19_18330 [XPY95350.1]; HDF19_20435 [XPY95758.1]; HDF19_08110 [XPY97591.1]; HDF19_16330 [XPY94964.1]; HDF19_04540 [XPY96909.1]; HDF19_17075 [XPY95110.1]; HDF19_19660 [XPY95610.1]; HDF19_06615 [XPY97307.1]; HDF19_21475 [XPY95964.1]; HDF19_08995 [XPY97759.1]; HDF19_16300 [XPY94958.1]; HDF19_21490 [XPY95967.1]; HDF19_15050 [XPY94719.1]; HDF19_02175 [XPY96451.1]; HDF19_18325 [XPY95349.1]; HDF19_16355 [XPY94969.1]
GT4 (27): HDF19_08090 [XPY97587.1]; HDF19_20035 [XPY95681.1]; HDF19_03265 [XPY96663.1]; HDF19_11410 [XPY94010.1]; HDF19_09795 [XPY97911.1]; HDF19_20495 [XPY95770.1]; HDF19_08080 [XPY97585.1]; HDF19_13850 [XPY94488.1]; HDF19_05535 (BshA) [XPY97102.1]; HDF19_21025 [XPY95876.1]; HDF19_13855 [XPY94489.1]; HDF19_01835 [XPY96384.1]; HDF19_13915 [XPY94501.1]; HDF19_02170 [XPY96450.1]; HDF19_08075 [XPY97584.1]; HDF19_08050 [XPY97579.1]; HDF19_20470 [XPY95765.1]; HDF19_08095 [XPY97588.1]; HDF19_20030 [XPY95680.1]; HDF19_20460 [XPY95763.1]; HDF19_13910 [XPY94500.1]; HDF19_20080 [XPY95690.1]; HDF19_02145 [XPY96445.1]; HDF19_08130 [XPY97595.1]; HDF19_21500 [XPY95969.1]; HDF19_08060 [XPY97581.1]; HDF19_20455 [XPY95762.1]
GT5 (2): HDF19_06310 (fragment) [XPY97246.1]; HDF19_05470 [XPY97089.1]
GT9 (1): HDF19_14150 [XPY94545.1]
GT14 (1): HDF19_07620 [XPY97496.1]
GT19 (1): HDF19_08240 (LpxB) [XPY97617.1]
GT20 (1): HDF19_16580 [XPY95013.1]
GT28 (1): HDF19_01025 (MurG) [XPY96230.1]
GT30 (1): HDF19_04530 [XPY96907.1]
GT32 (2): HDF19_21030 (fragment) [XPY95877.1]; HDF19_08695 [XPY97706.1]
GT51 (4): HDF19_14890 [XPY94687.1]; HDF19_04385 [XPY96878.1]; HDF19_21600 [XPY95989.1]; HDF19_21310 (MtgA) [XPY95931.1]
GT105 (1): HDF19_15745 [XPY94853.1]
GT119 (3): HDF19_10495 (RodA) [XPY98051.1]; HDF19_01030 [XPY96231.1]; HDF19_05915 [XPY97177.1]
GTnc (7): HDF19_16290 [XPY94956.1]; HDF19_08065 [XPY97582.1]; HDF19_21520 [XPY95973.1]; HDF19_20500 [XPY95771.1]; HDF19_19645 [XPY95607.1]; HDF19_16335 [XPY94965.1]; HDF19_14115 [XPY94538.1]
PL1 (2): HDF19_14655 [XPY94640.1]; HDF19_14590 [XPY94627.1]
PL9 (1): HDF19_20820 [XPY95835.1]
PLnc (1): HDF19_00880 [XPY96202.1]
CE2 (2): HDF19_13730 [XPY94464.1]; HDF19_19495 [XPY95578.1]
CE4 (2): HDF19_02875 [XPY96587.1]; HDF19_04445 [XPY96890.1]
CE7 (1): HDF19_10250 [XPY98002.1]
CE8 (1): HDF19_14770 [XPY94663.1]
CE9 (1): HDF19_03325 (NagA) [XPY96675.1]
CE11 (1): HDF19_05015 [XPY97002.1]
CE14 (1): HDF19_19190 (Bshb1) [XPY95517.1]
CE15 (1): HDF19_04020 [XPY96809.1]
CE19 (1): HDF19_14700 [XPY94649.1]
CE20 (5): HDF19_04425 [XPY96886.1]; HDF19_14525 [XPY94615.1]; HDF19_04060 [XPY96817.1]; HDF19_00530 [XPY96134.1]; HDF19_00855 [XPY96197.1]
CEnc (1): HDF19_10245 [XPY98001.1]
CBM13 (1): HDF19_00835 [XPY96193.1]
CBM13+GH76 (1): HDF19_00550 [XPY96138.1]
CBM48+GH13 (3): HDF19_10475 [XPY98047.1]; HDF19_14405 (GlgX) [XPY94592.1]; HDF19_12010 (GlgB) [XPY94130.1]
CBM50 (1): HDF19_13755 [XPY94469.1]
CBMnc (1): HDF19_19085 [XPY95496.1]
CBMnc+GH78 (1): HDF19_00755 [XPY96177.1]